Menaquinone biosynthesis in Pontibacter akesuensis

Class: Quinol/quinone metabolism. Proteins placed by automatic annotation (unreviewed entries).

Sub-pathway: menaquinol from 1,4-dihydroxy-2-naphthoate
Step 1 of 2: 1,4-dihydroxy-2-naphthoate polyprenyltransferase (EC 2.5.1.74). Genes: menA (SAMN04487941_3875, A0A1I7KM12)
  an all-trans-polyprenyl diphosphate + 1,4-dihydroxy-2-naphthoate + H(+) = a 2-demethylmenaquinol + CO2 + diphosphate [RHEA:26478]
Step 2 of 2: demethylmenaquinone methyltransferase (EC 2.1.1.163). Genes: menG (SAMN04487941_2535, A0A1I7J6J0)
  a 2-demethylmenaquinol + S-adenosyl-L-methionine = a menaquinol + S-adenosyl-L-homocysteine + H(+) [RHEA:42640]

Not placed at a step:
Member: 2-succinyl-5-enolpyruvyl-6-hydroxy-3-cyclohexene-1-carboxylic-acid synthase (EC 2.2.1.9). Genes: menD (SAMN04487941_1194, A0A1I7GQN2)
  isochorismate + 2-oxoglutarate + H(+) = 5-enolpyruvoyl-6-hydroxy-2-succinyl-cyclohex-3-ene-1-carboxylate + CO2 [RHEA:25593]
Member: 1,4-dihydroxy-2-naphthoyl-CoA synthase (EC 4.1.3.36). Genes: menB (SAMN04487941_2525, A0A1I7J611)
  2-succinylbenzoyl-CoA + H(+) = 1,4-dihydroxy-2-naphthoyl-CoA + H2O [RHEA:26562]
